Organism: Holzapfeliella floricola DSM 23037 = JCM 16512. Proteins placed by automatic annotation (unreviewed entries).

Sub-pathway: GMP from XMP (L-Gln route)
Step 1 of 1: GMP synthase (glutamine-hydrolyzing) (EC 6.3.5.2). Genes: guaA (FC86_GL000073, A0A0R2DKF8)
  XMP + L-glutamine + ATP + H2O = GMP + L-glutamate + AMP + diphosphate + 2 H(+) [RHEA:11680]

Pathway: GMP biosynthesis (purine metabolism) in Holzapfeliella floricola DSM 23037 = JCM 16512.
